Glycerophospholipid metabolism in Enterococcus faecalis ERR2230123
Subsystem of AGORA2 Enterococcus faecalis ERR2230123, a genome-scale metabolic model of Enterococcus faecalis ERR2230123, version 2.01. It holds 109 reactions and 22 genes.

- 14-methyl-hexa-decanoyl-ACP + Coenzyme A <-> acyl carrier protein + fa12coa,Anteiso-C17:0 CoA Anteisoheptadecanoyl-CoA in the cytosol. 14-methyl-hexa-decanoyl-ACP[acyl-carrier-protein] transferase (EC 2.3.1.180), encoded by ERR2230123.contigs.RAST.CDS.227.
- 2-methylbutanoyl-CoA(4-) + acyl carrier protein <-> 2-methylbutanoyl-ACP,2-methylbutyryl-ACP + Coenzyme A in the cytosol. 2-methylbutanoyl-CoA[acyl-carrier-protein] transferase (EC 2.3.1.180), encoded by ERR2230123.contigs.RAST.CDS.227.
- 12-methyl-tetra-decanoyl-ACP + Coenzyme A <-> acyl carrier protein + fa4coa,Anteiso-C15:0 CoA Anteisopentadecanoyl-CoA in the cytosol. 12-methyl-tetra-decanoyl-ACP[acyl-carrier-protein] transferase (EC 2.3.1.180), encoded by ERR2230123.contigs.RAST.CDS.227.
- acyl carrier protein + isobutyryl-CoA(4-) <-> 2-methylpropionyl-ACP,isobutyryl-ACP + Coenzyme A in the cytosol. 2-methylpropionyl-CoA[acyl-carrier-protein] transferase (EC 2.3.1.180), encoded by ERR2230123.contigs.RAST.CDS.227.
- 14-methyl-pentadecanoyl-ACP + Coenzyme A <-> acyl carrier protein + fa6coa,Iso-C16:0 CoA Isohexadecanoyl-CoA in the cytosol. 14-methyl-pentadecanoyl-ACP[acyl-carrier-protein] transferase (EC 2.3.1.180), encoded by ERR2230123.contigs.RAST.CDS.227.
- 15-methyl-hexa-decanoyl-ACP + Coenzyme A <-> acyl carrier protein + fa11coa, Iso-C17:0 CoA Isoheptadecanoyl-CoA in the cytosol. 15-methyl-hexa-decanoyl-ACP[acyl-carrier-protein] transferase (EC 2.3.1.180), encoded by ERR2230123.contigs.RAST.CDS.227.
- 13-methyl-tetra-decanoyl-ACP + Coenzyme A <-> acyl carrier protein + fa3coa,Iso-C15:0 CoA Isopentadecanoyl-CoA in the cytosol. 13-methyl-tetra-decanoyl-ACP[acyl-carrier-protein] transferase (EC 2.3.1.180), encoded by ERR2230123.contigs.RAST.CDS.227.
- 12-methyl-tridecanoyl-ACP + Coenzyme A <-> acyl carrier protein + fa1coa,Iso-C14:0 CoA Isotetradecanoyl-CoA in the cytosol. 12-methyl-tridecanoyl-ACP[acyl-carrier-protein] transferase (EC 2.3.1.180), encoded by ERR2230123.contigs.RAST.CDS.227.
- acyl carrier protein + Isovaleryl-CoA <-> 3-methylbutanoyl-ACP,isovaleryl-ACP + Coenzyme A in the cytosol. 3-methylbutanoyl-CoA[acyl-carrier-protein] transferase (EC 2.3.1.180), encoded by ERR2230123.contigs.RAST.CDS.227.
- Coenzyme A + Palmitoyl-ACP (n-C16:0ACP) <-> acyl carrier protein + Palmitoyl-CoA (n-C16:0CoA) in the cytosol. hexadecanoyl-ACP[acyl-carrier-protein] transferase (EC 2.3.1.180), encoded by ERR2230123.contigs.RAST.CDS.227.
- Coenzyme A + Octadecanoyl-ACP (n-C18:0ACP) <-> acyl carrier protein + Stearoyl-CoA (n-C18:0CoA) in the cytosol. stearyl-ACP[acyl-carrier-protein] transferase (EC 2.3.1.180), encoded by ERR2230123.contigs.RAST.CDS.227.
- Coenzyme A + Myristoyl-ACP (n-C14:0ACP) <-> acyl carrier protein + Tetradecanoyl-CoA (n-C14:0CoA) in the cytosol. tetradecanoyl-ACP[acyl-carrier-protein] transferase (EC 2.3.1.180), encoded by ERR2230123.contigs.RAST.CDS.227.
- 1-tetradecanoyl-sn-glycerol 3-phosphate + Tetradecanoyl-CoA (n-C14:0CoA) -> Coenzyme A + 1,2-ditetradecanoyl-sn-glycerol 3-phosphate in the cytosol. myristoyl-1-acylglycerol-3-phosphate O-acyltransferase (EC 2.3.1.51), encoded by ERR2230123.contigs.RAST.CDS.1174.
- CTP + proton + 1,2-ditetradecanoyl-sn-glycerol 3-phosphate -> CDP-1,2-ditetradecanoylglycerol + Diphosphate in the cytosol. CDP-diacylglycerol synthetase (n-C14:0) (EC 2.7.7.41), encoded by ERR2230123.contigs.RAST.CDS.2661.
- CDP-1,2-ditetradecanoylglycerol + Glycerol 3-phosphate -> CMP + proton + Phosphatidylglycerophosphate (ditetradecanoyl, n-C14:0) in the cytosol. Phosphatidylglycerol synthase (n-C14:0) (EC 2.7.8.5), encoded by ERR2230123.contigs.RAST.CDS.2485.
- 1-octadecanoyl-sn-glycerol 3-phosphate + Stearoyl-CoA (n-C18:0CoA) -> Coenzyme A + 1,2-dioctadecanoyl-sn-glycerol 3-phosphate in the cytosol. stearoyl-1-acylglycerol-3-phosphate O-acyltransferase (EC 2.3.1.51), encoded by ERR2230123.contigs.RAST.CDS.1174.
- CTP + proton + 1,2-dioctadecanoyl-sn-glycerol 3-phosphate -> CDP-1,2-dioctadecanoylglycerol + Diphosphate in the cytosol. CDP-diacylglycerol synthetase (n-C18:0) (EC 2.7.7.41), encoded by ERR2230123.contigs.RAST.CDS.2661.
- CDP-1,2-dioctadecanoylglycerol + Glycerol 3-phosphate -> CMP + proton + Phosphatidylglycerophosphate (dioctadecanoyl, n-C18:0) in the cytosol. Phosphatidylglycerol synthase (n-C18:0) (EC 2.7.8.5), encoded by ERR2230123.contigs.RAST.CDS.2485.
- Water + Phosphatidylglycerophosphate (dioctadecanoyl, n-C18:0) -> Phosphatidylglycerol (dioctadecanoyl, n-C18:0) + hydrogenphosphate in the cytosol. phosphatidylglycerol phosphate phosphatase (n-C18:0) (EC 3.1.3.27), no gene assigned.
- 2 Phosphatidylglycerol (dioctadecanoyl, n-C18:0) <-> cardiolipin (tetraoctadecanoyl, n-C18:0) + Glycerol in the cytosol. stearoyl-cardiolipin synthase (EC 2.7.8.-), encoded by ERR2230123.contigs.RAST.CDS.1682 or ERR2230123.contigs.RAST.CDS.2189.
- 2 Phosphatidylglycerol (ditetradecanoyl, n-C14:0) <-> cardiolipin (tetratetradecanoyl, n-C14:0) + Glycerol in the cytosol. myristoyl-cardiolipin synthase (EC 2.7.8.-), encoded by ERR2230123.contigs.RAST.CDS.1682 or ERR2230123.contigs.RAST.CDS.2189.
- 2 Phosphatidylglycerol (dihexadecanoyl, n-C16:0) <-> cardiolipin (tetrahexadecanoyl, n-C16:0) + Glycerol in the cytosol. palmitoyl-cardiolipin synthase (EC 2.7.8.-), encoded by ERR2230123.contigs.RAST.CDS.1682 or ERR2230123.contigs.RAST.CDS.2189.
- 2 Phosphatidylglycerol (12-methyl-tetradecanoyl, anteiso-C15) <-> cardiolipin (12-methyl-tetradecanoyl, anteiso-C15) + Glycerol in the cytosol. anteisopentadecanoyl-cardiolipin synthase (EC 2.7.8.-), encoded by ERR2230123.contigs.RAST.CDS.2189 or ERR2230123.contigs.RAST.CDS.1682.
- 2 Phosphatidylglycerol (14-methyl-hexadecanoyl, anteiso-C17) <-> cardiolipin (14-methyl-hexadecanoyl, anteiso-C17) + Glycerol in the cytosol. anteisoheptadecanoyl-cardiolipin synthase (EC 2.7.8.-), encoded by ERR2230123.contigs.RAST.CDS.1682 or ERR2230123.contigs.RAST.CDS.2189.
- 2 Phosphatidylglycerol (12-methyltridecanoyl, iso-C14) <-> cardiolipin (12-methyl-tridecanoyl, iso-C14) + Glycerol in the cytosol. isotetradecanoyl-cardiolipin synthase (EC 2.7.8.-), encoded by ERR2230123.contigs.RAST.CDS.1682 or ERR2230123.contigs.RAST.CDS.2189.
- 2 Phosphatidylglycerol (13-methyltetradecanoyl, iso-C15) <-> cardiolipin (13-methyl-tetradecanoyl, iso-C15) + Glycerol in the cytosol. isopentadecanoyl-cardiolipin synthase (EC 2.7.8.-), encoded by ERR2230123.contigs.RAST.CDS.1682 or ERR2230123.contigs.RAST.CDS.2189.
- 2 Phosphatidylglycerol (14-methylpentadecanoyl, iso-C16) <-> cardiolipin (14-methyl-pentadecanoyl, iso-C16) + Glycerol in the cytosol. isohexadecanoyl-cardiolipin synthase (EC 2.7.8.-), encoded by ERR2230123.contigs.RAST.CDS.2189 or ERR2230123.contigs.RAST.CDS.1682.
- 2 Phosphatidylglycerol (15-methyl-hexadecanoyl, iso-C17) <-> cardiolipin (15-methyl-hexadecanoyl, iso-C17) + Glycerol in the cytosol. isoheptadecanoyl-cardiolipin synthase (EC 2.7.8.-), encoded by ERR2230123.contigs.RAST.CDS.2189 or ERR2230123.contigs.RAST.CDS.1682.
- Glycerol + Nicotinamide adenine dinucleotide -> glycerone + proton + Nicotinamide adenine dinucleotide - reduced in the cytosol. Glycerol dehydrogenase (EC 1.1.1.6), encoded by ERR2230123.contigs.RAST.CDS.2480 or ERR2230123.contigs.RAST.CDS.580 or ERR2230123.contigs.RAST.CDS.581 or ERR2230123.contigs.RAST.CDS.408.
- ATP + Glycerol -> ADP + Glycerol 3-phosphate + proton in the cytosol. Glycerol Kinase (EC 2.7.1.30), encoded by ERR2230123.contigs.RAST.CDS.741.
- Dodecanoyl-ACP (n-C12:0ACP) + Glycerol 3-phosphate -> 1-acyl-sn-glycerol 3-phosphate(2-) + acyl carrier protein in the cytosol. glycerol-3-phosphate acyltransferase (C12:0) (EC 2.3.1.15), encoded by ERR2230123.contigs.RAST.CDS.155 and ERR2230123.contigs.RAST.CDS.2158.
- 1-acyl-sn-glycerol 3-phosphate(2-) + Dodecanoyl-ACP (n-C12:0ACP) -> acyl carrier protein + 1,2-didodecanoyl-sn-glycerol 3-phosphate in the cytosol. 1-tetradecanoyl-sn-glycerol 3-phosphate O-acyltransferase (n-C12:0) (EC 2.3.1.51), encoded by ERR2230123.contigs.RAST.CDS.1174.
- CTP + proton + 1,2-didodecanoyl-sn-glycerol 3-phosphate -> CDP-1,2-didodecanoylglycerol + Diphosphate in the cytosol. CDP-diacylglycerol synthetase (n-C12:0) (EC 2.7.7.41), encoded by ERR2230123.contigs.RAST.CDS.2661.
- CDP-1,2-didodecanoylglycerol + Glycerol 3-phosphate -> CMP + proton + Phosphatidylglycerophosphate (didodecanoyl, n-C12:0) in the cytosol. Phosphatidylglycerol synthase (n-C12:0) (EC 2.7.8.5), encoded by ERR2230123.contigs.RAST.CDS.2485.
- Glycerol 3-phosphate + Myristoyl-ACP (n-C14:0ACP) -> 1-tetradecanoyl-sn-glycerol 3-phosphate + acyl carrier protein in the cytosol. glycerol-3-phosphate acyltransferase (C14:0) (EC 2.3.1.15), encoded by ERR2230123.contigs.RAST.CDS.2158 and ERR2230123.contigs.RAST.CDS.155.
- 1-tetradecanoyl-sn-glycerol 3-phosphate + Myristoyl-ACP (n-C14:0ACP) -> acyl carrier protein + 1,2-ditetradecanoyl-sn-glycerol 3-phosphate in the cytosol. 1-tetradecanoyl-sn-glycerol 3-phosphate O-acyltransferase (n-C14:0) (EC 2.3.1.51), encoded by ERR2230123.contigs.RAST.CDS.1174.
- Glycerol 3-phosphate + cis-tetradec-7-enoyl-[acyl-carrier protein] (n-C14:1) -> 1-tetradec-7-enoyl-sn-glycerol 3-phosphate + acyl carrier protein in the cytosol. glycerol-3-phosphate acyltransferase (C14:1) (EC 2.3.1.15), encoded by ERR2230123.contigs.RAST.CDS.2158 and ERR2230123.contigs.RAST.CDS.155.
- 1-tetradec-7-enoyl-sn-glycerol 3-phosphate + cis-tetradec-7-enoyl-[acyl-carrier protein] (n-C14:1) -> acyl carrier protein + 1,2-ditetradec-7-enoyl-sn-glycerol 3-phosphate in the cytosol. 1-tetradec-7-enoyl-sn-glycerol 3-phosphate O-acyltransferase (n-C14:1) (EC 2.3.1.51), encoded by ERR2230123.contigs.RAST.CDS.1174.
- CTP + proton + 1,2-ditetradec-7-enoyl-sn-glycerol 3-phosphate -> CDP-1,2-ditetradec-7-enoylglycerol + Diphosphate in the cytosol. CDP-diacylglycerol synthetase (n-C14:1) (EC 2.7.7.41), encoded by ERR2230123.contigs.RAST.CDS.2661.
- CDP-1,2-ditetradec-7-enoylglycerol + Glycerol 3-phosphate -> CMP + proton + Phosphatidylglycerophosphate (ditetradec-7-enoyl, n-C14:1) in the cytosol. Phosphatidylglycerol synthase (n-C14:1) (EC 2.7.8.5), encoded by ERR2230123.contigs.RAST.CDS.2485.
- Glycerol 3-phosphate + Palmitoyl-ACP (n-C16:0ACP) -> 1-hexadecanoyl-sn-glycerol 3-phosphate + acyl carrier protein in the cytosol. glycerol-3-phosphate acyltransferase (C16:0) (EC 2.3.1.15), encoded by ERR2230123.contigs.RAST.CDS.2158 and ERR2230123.contigs.RAST.CDS.155.
- 1-hexadecanoyl-sn-glycerol 3-phosphate + Palmitoyl-CoA (n-C16:0CoA) -> Coenzyme A + 1,2-dihexadecanoyl-sn-glycerol 3-phosphate in the cytosol. palmitoyl-1-acylglycerol-3-phosphate O-acyltransferase (EC 2.3.1.51), encoded by ERR2230123.contigs.RAST.CDS.1174.
- CTP + proton + 1,2-dihexadecanoyl-sn-glycerol 3-phosphate -> CDP-1,2-dihexadecanoylglycerol + Diphosphate in the cytosol. CDP-diacylglycerol synthetase (n-C16:0) (EC 2.7.7.41), encoded by ERR2230123.contigs.RAST.CDS.2661.
- CDP-1,2-dihexadecanoylglycerol + Glycerol 3-phosphate -> CMP + proton + Phosphatidylglycerophosphate (dihexadecanoyl, n-C16:0) in the cytosol. Phosphatidylglycerol synthase (n-C16:0) (EC 2.7.8.5), encoded by ERR2230123.contigs.RAST.CDS.2485.
- 1-hexadecanoyl-sn-glycerol 3-phosphate + Palmitoyl-ACP (n-C16:0ACP) -> acyl carrier protein + 1,2-dihexadecanoyl-sn-glycerol 3-phosphate in the cytosol. 1-hexadecanoyl-sn-glycerol 3-phosphate O-acyltransferase (n-C16:0) (EC 2.3.1.51), encoded by ERR2230123.contigs.RAST.CDS.1174.
- Glycerol 3-phosphate + cis-hexadec-9-enoyl-[acyl-carrier protein] (n-C16:1) -> 1-hexadec-9-enoyl-sn-glycerol 3-phosphate + acyl carrier protein in the cytosol. glycerol-3-phosphate acyltransferase (C16:1) (EC 2.3.1.15), encoded by ERR2230123.contigs.RAST.CDS.155 and ERR2230123.contigs.RAST.CDS.2158.
- 1-hexadec-9-enoyl-sn-glycerol 3-phosphate + cis-hexadec-9-enoyl-[acyl-carrier protein] (n-C16:1) -> acyl carrier protein + 1,2-dihexadec-9-enoyl-sn-glycerol 3-phosphate in the cytosol. 1-hexadec-7-enoyl-sn-glycerol 3-phosphate O-acyltransferase (n-C16:1) (EC 2.3.1.51), encoded by ERR2230123.contigs.RAST.CDS.1174.
- CTP + proton + 1,2-dihexadec-9-enoyl-sn-glycerol 3-phosphate -> CDP-1,2-dihexadec-9-enoylglycerol + Diphosphate in the cytosol. CDP-diacylglycerol synthetase (n-C16:1) (EC 2.7.7.41), encoded by ERR2230123.contigs.RAST.CDS.2661.
- CDP-1,2-dihexadec-9-enoylglycerol + Glycerol 3-phosphate -> CMP + proton + Phosphatidylglycerophosphate (dihexadec-9-enoyl, n-C16:1) in the cytosol. Phosphatidylglycerol synthase (n-C16:1) (EC 2.7.8.5), encoded by ERR2230123.contigs.RAST.CDS.2485.
- Glycerol 3-phosphate + Octadecanoyl-ACP (n-C18:0ACP) -> 1-octadecanoyl-sn-glycerol 3-phosphate + acyl carrier protein in the cytosol. glycerol-3-phosphate acyltransferase (C18:0) (EC 2.3.1.15), encoded by ERR2230123.contigs.RAST.CDS.2158 and ERR2230123.contigs.RAST.CDS.155.
- 1-octadecanoyl-sn-glycerol 3-phosphate + Octadecanoyl-ACP (n-C18:0ACP) -> acyl carrier protein + 1,2-dioctadecanoyl-sn-glycerol 3-phosphate in the cytosol. 1-octadecanoyl-sn-glycerol 3-phosphate O-acyltransferase (n-C18:0) (EC 2.3.1.51), encoded by ERR2230123.contigs.RAST.CDS.1174.
- Glycerol 3-phosphate + cis-octadec-11-enoyl-[acyl-carrier protein] (n-C18:1) -> 1-octadec-11-enoyl-sn-glycerol 3-phosphate + acyl carrier protein in the cytosol. glycerol-3-phosphate acyltransferase (C18:1) (EC 2.3.1.15), encoded by ERR2230123.contigs.RAST.CDS.2158 and ERR2230123.contigs.RAST.CDS.155.
- 1-octadec-11-enoyl-sn-glycerol 3-phosphate + cis-octadec-11-enoyl-[acyl-carrier protein] (n-C18:1) -> acyl carrier protein + 1,2-dioctadec-11-enoyl-sn-glycerol 3-phosphate in the cytosol. 1-octadec-7-enoyl-sn-glycerol 3-phosphate O-acyltransferase (n-C18:1) (EC 2.3.1.51), encoded by ERR2230123.contigs.RAST.CDS.1174.
- CTP + proton + 1,2-dioctadec-11-enoyl-sn-glycerol 3-phosphate -> CDP-1,2-dioctadec-11-enoylglycerol + Diphosphate in the cytosol. CDP-diacylglycerol synthetase (n-C18:1) (EC 2.7.7.41), encoded by ERR2230123.contigs.RAST.CDS.2661.
- CDP-1,2-dioctadec-11-enoylglycerol + Glycerol 3-phosphate -> CMP + proton + Phosphatidylglycerophosphate (dioctadec-11-enoyl, n-C18:1) in the cytosol. Phosphatidylglycerol synthase (n-C18:1) (EC 2.7.8.5), encoded by ERR2230123.contigs.RAST.CDS.2485.
- fa4coa,Anteiso-C15:0 CoA Anteisopentadecanoyl-CoA + Glycerol 3-phosphate + proton -> 1-anteisopentadecanoyl-sn-glycerol 3-phosphate (12-methyl-tetradecanoyl, anteiso-C15) + Coenzyme A in the cytosol. anteisopentadecanoyl-glycerol-3-phosphate O-acyltransferase (EC 2.3.1.15), encoded by ERR2230123.contigs.RAST.CDS.155 and ERR2230123.contigs.RAST.CDS.2158.
- 1-anteisopentadecanoyl-sn-glycerol 3-phosphate (12-methyl-tetradecanoyl, anteiso-C15) + fa4coa,Anteiso-C15:0 CoA Anteisopentadecanoyl-CoA -> Coenzyme A + proton + 1,2-dianteisopentadecanoyl-sn-glycerol 3-phosphate (12-methyl-tetradecanoyl, anteiso-C15) in the cytosol. anteisopentadecanoyl-1-acylglycerol-3-phosphate O-acyltransferase (EC 2.3.1.51), encoded by ERR2230123.contigs.RAST.CDS.1174.
- CTP + proton + 1,2-dianteisopentadecanoyl-sn-glycerol 3-phosphate (12-methyl-tetradecanoyl, anteiso-C15) -> CDP-1,2-dianteisopentadecanoylglycerol (12-methyl-tetradecanoyl, anteiso-C15) + Diphosphate in the cytosol. anteisopentadecanoyl-phosphatidate cytidylyltransferase (EC 2.7.7.41), encoded by ERR2230123.contigs.RAST.CDS.2661.
- CDP-1,2-dianteisopentadecanoylglycerol (12-methyl-tetradecanoyl, anteiso-C15) + Glycerol 3-phosphate -> CMP + proton + Phosphatidylglycerophosphate (12-methyl-tetradecanoyl, anteiso-C15) in the cytosol. anteisopentadecanoyl-CDPdiacylglycerolsn-glycerol-3-phosphate 3-phosphatidyltransferase (EC 2.7.8.5), encoded by ERR2230123.contigs.RAST.CDS.2485.
- fa12coa,Anteiso-C17:0 CoA Anteisoheptadecanoyl-CoA + Glycerol 3-phosphate -> 1-anteisoheptadecanoyl-sn-glycerol 3-phosphate (14-methyl-hexadecanoyl, anteiso-C17) + Coenzyme A in the cytosol. anteisoheptadecanoyl-glycerol-3-phosphate O-acyltransferase (EC 2.3.1.15), encoded by ERR2230123.contigs.RAST.CDS.155 and ERR2230123.contigs.RAST.CDS.2158.
- 1-anteisoheptadecanoyl-sn-glycerol 3-phosphate (14-methyl-hexadecanoyl, anteiso-C17) + fa12coa,Anteiso-C17:0 CoA Anteisoheptadecanoyl-CoA -> Coenzyme A + 1,2-dianteisoheptadecanoyl-sn-glycerol 3-phosphate (14-methyl-hexadecanoyl, anteiso-C17) in the cytosol. anteisoheptadecanoyl-1-acylglycerol-3-phosphate O-acyltransferase (EC 2.3.1.51), encoded by ERR2230123.contigs.RAST.CDS.1174.
- CTP + proton + 1,2-dianteisoheptadecanoyl-sn-glycerol 3-phosphate (14-methyl-hexadecanoyl, anteiso-C17) -> CDP-1,2-dianteisoheptadecanoylglycerol (14-methyl-hexadecanoyl, anteiso-C17) + Diphosphate in the cytosol. anteisoheptadecanoyl-phosphatidate cytidylyltransferase (EC 2.7.7.41), encoded by ERR2230123.contigs.RAST.CDS.2661.
- CDP-1,2-dianteisoheptadecanoylglycerol (14-methyl-hexadecanoyl, anteiso-C17) + Glycerol 3-phosphate -> CMP + proton + Phosphatidylglycerophosphate (14-methyl-hexadecanoyl, anteiso-C17) in the cytosol. anteisoheptadecanoyl-CDPdiacylglycerolsn-glycerol-3-phosphate 3-phosphatidyltransferase (EC 2.7.8.5), encoded by ERR2230123.contigs.RAST.CDS.2485.
- Water + Phosphatidylglycerophosphate (14-methyl-hexadecanoyl, anteiso-C17) -> Phosphatidylglycerol (14-methyl-hexadecanoyl, anteiso-C17) + hydrogenphosphate in the cytosol. anteisoheptadecanoyl-Phosphatidylglycerophosphate phosphohydrolase (EC 3.1.3.27), no gene assigned.
- CDP-1,2-dianteisoheptadecanoylglycerol (14-methyl-hexadecanoyl, anteiso-C17) + L-serine -> CMP + proton + Phosphatidylserine (14-methyl-hexadecanoyl, anteiso-C17) in the cytosol. anteisoheptadecanoyl-CDPdiacylglycerol-serine O-phosphatidyltransferase (EC 2.7.8.8), no gene assigned.
- proton + Phosphatidylserine (14-methyl-hexadecanoyl, anteiso-C17) -> Carbon dioxide + Phosphatidylethanolamine (14-methyl-hexadecanoyl, anteiso-C17) in the cytosol. anteisoheptadecanoyl-phosphatidylserine decarboxylase (EC 4.1.1.65), no gene assigned.
- Glycerol 3-phosphate + proton + fa1coa,Iso-C14:0 CoA Isotetradecanoyl-CoA -> 1-isotetradecanoyl-sn-glycerol 3-phosphate (12-methyl-tridecanoyl, iso-C14) + Coenzyme A in the cytosol. isotetradecanoyl-glycerol-3-phosphate O-acyltransferase (EC 2.3.1.15), encoded by ERR2230123.contigs.RAST.CDS.2158 and ERR2230123.contigs.RAST.CDS.155.
- 1-isotetradecanoyl-sn-glycerol 3-phosphate (12-methyl-tridecanoyl, iso-C14) + fa1coa,Iso-C14:0 CoA Isotetradecanoyl-CoA -> Coenzyme A + proton + 1,2-diisotetradecanoyl-sn-glycerol 3-phosphate (12-methyl-tridecanoyl, iso-C14) in the cytosol. isotetradecanoyl-1-acylglycerol-3-phosphate O-acyltransferase (EC 2.3.1.51), encoded by ERR2230123.contigs.RAST.CDS.1174.
- CTP + proton + 1,2-diisotetradecanoyl-sn-glycerol 3-phosphate (12-methyl-tridecanoyl, iso-C14) -> CDP-1,2-diisotetradecanoylglycerol (12-methyl-tridecanoyl, iso-C14) + Diphosphate in the cytosol. isotetradecanoyl-phosphatidate cytidylyltransferase (EC 2.7.7.41), encoded by ERR2230123.contigs.RAST.CDS.2661.
- CDP-1,2-diisotetradecanoylglycerol (12-methyl-tridecanoyl, iso-C14) + Glycerol 3-phosphate -> CMP + proton + Phosphatidylglycerophosphate (12-methyltridecanoyl, iso-C14) in the cytosol. isotetradecanoyl-CDPdiacylglycerolsn-glycerol-3-phosphate 3-phosphatidyltransferase (EC 2.7.8.5), encoded by ERR2230123.contigs.RAST.CDS.2485.
- Glycerol 3-phosphate + proton + fa3coa,Iso-C15:0 CoA Isopentadecanoyl-CoA -> 1-isopentadecanoyl-sn-glycerol 3-phosphate (13-methyl-tetradecanoyl, iso-C15) + Coenzyme A in the cytosol. isopentadecanoyl-glycerol-3-phosphate O-acyltransferase (EC 2.3.1.15), encoded by ERR2230123.contigs.RAST.CDS.155 and ERR2230123.contigs.RAST.CDS.2158.
- 1-isopentadecanoyl-sn-glycerol 3-phosphate (13-methyl-tetradecanoyl, iso-C15) + fa3coa,Iso-C15:0 CoA Isopentadecanoyl-CoA -> Coenzyme A + proton + 1,2-diisopentadecanoyl-sn-glycerol 3-phosphate (13-methyl-tetradecanoyl, iso-C15) in the cytosol. isopentadecanoyl-1-acylglycerol-3-phosphate O-acyltransferase (EC 2.3.1.51), encoded by ERR2230123.contigs.RAST.CDS.1174.
- CTP + proton + 1,2-diisopentadecanoyl-sn-glycerol 3-phosphate (13-methyl-tetradecanoyl, iso-C15) -> CDP-1,2-diisopentadecanoylglycerol (13-methyl-tetradecanoyl, iso-C15) + Diphosphate in the cytosol. isopentadecanoyl-phosphatidate cytidylyltransferase (EC 2.7.7.41), encoded by ERR2230123.contigs.RAST.CDS.2661.
- CDP-1,2-diisopentadecanoylglycerol (13-methyl-tetradecanoyl, iso-C15) + Glycerol 3-phosphate -> CMP + proton + Phosphatidylglycerophosphate (13-methyltetradecanoyl, iso-C15) in the cytosol. isopentadecanoyl-CDPdiacylglycerolsn-glycerol-3-phosphate 3-phosphatidyltransferase (EC 2.7.8.5), encoded by ERR2230123.contigs.RAST.CDS.2485.
- Glycerol 3-phosphate + proton + fa6coa,Iso-C16:0 CoA Isohexadecanoyl-CoA -> 1-isohexadecanoyl-sn-glycerol 3-phosphate (14-methyl-pentadecanoyl, iso-C16) + Coenzyme A in the cytosol. isohexadecanoyl-glycerol-3-phosphate O-acyltransferase (EC 2.3.1.15), encoded by ERR2230123.contigs.RAST.CDS.155 and ERR2230123.contigs.RAST.CDS.2158.
- 1-isohexadecanoyl-sn-glycerol 3-phosphate (14-methyl-pentadecanoyl, iso-C16) + fa6coa,Iso-C16:0 CoA Isohexadecanoyl-CoA -> Coenzyme A + proton + 1,2-diisohexadecanoyl-sn-glycerol 3-phosphate (14-methyl-pentadecanoyl, iso-C16) in the cytosol. isohexadecanoyl-1-acylglycerol-3-phosphate O-acyltransferase (EC 2.3.1.51), encoded by ERR2230123.contigs.RAST.CDS.1174.
- CTP + proton + 1,2-diisohexadecanoyl-sn-glycerol 3-phosphate (14-methyl-pentadecanoyl, iso-C16) -> CDP-1,2-diisohexadecanoylglycerol (14-methyl-pentadecanoyl, iso-C16) + Diphosphate in the cytosol. isohexadecanoyl-phosphatidate cytidylyltransferase (EC 2.7.7.41), encoded by ERR2230123.contigs.RAST.CDS.2661.
- CDP-1,2-diisohexadecanoylglycerol (14-methyl-pentadecanoyl, iso-C16) + Glycerol 3-phosphate -> CMP + proton + Phosphatidylglycerophosphate (14-methylpentadecanoyl, iso-C16) in the cytosol. isohexadecanoyl-CDPdiacylglycerolsn-glycerol-3-phosphate 3-phosphatidyltransferase (EC 2.7.8.5), encoded by ERR2230123.contigs.RAST.CDS.2485.
- Glycerol 3-phosphate + fa11coa, Iso-C17:0 CoA Isoheptadecanoyl-CoA -> 1-isoheptadecanoyl-sn-glycerol 3-phosphate (15-methyl-hexadecanoyl, iso-C17) + Coenzyme A in the cytosol. isoheptadecanoyl-glycerol-3-phosphate O-acyltransferase (EC 2.3.1.15), encoded by ERR2230123.contigs.RAST.CDS.2158 and ERR2230123.contigs.RAST.CDS.155.
- 1-isoheptadecanoyl-sn-glycerol 3-phosphate (15-methyl-hexadecanoyl, iso-C17) + fa11coa, Iso-C17:0 CoA Isoheptadecanoyl-CoA -> Coenzyme A + 1,2-diisoheptadecanoyl-sn-glycerol 3-phosphate (15-methyl-hexadecanoyl, iso-C17) in the cytosol. isoheptadecanoyl-1-acylglycerol-3-phosphate O-acyltransferase (EC 2.3.1.51), encoded by ERR2230123.contigs.RAST.CDS.1174.
- CTP + proton + 1,2-diisoheptadecanoyl-sn-glycerol 3-phosphate (15-methyl-hexadecanoyl, iso-C17) -> CDP-1,2-diisoheptadecanoylglycerol (15-methyl-hexadecanoyl, iso-C17) + Diphosphate in the cytosol. isoheptadecanoyl-phosphatidate cytidylyltransferase (EC 2.7.7.41), encoded by ERR2230123.contigs.RAST.CDS.2661.
- CDP-1,2-diisoheptadecanoylglycerol (15-methyl-hexadecanoyl, iso-C17) + Glycerol 3-phosphate -> CMP + proton + Phosphatidylglycerophosphate (15-methyl-hexadecanoyl, iso-C17) in the cytosol. isoheptadecanoyl-CDPdiacylglycerolsn-glycerol-3-phosphate 3-phosphatidyltransferase (EC 2.7.8.5), encoded by ERR2230123.contigs.RAST.CDS.2485.
- Water + Phosphatidylglycerophosphate (15-methyl-hexadecanoyl, iso-C17) -> Phosphatidylglycerol (15-methyl-hexadecanoyl, iso-C17) + hydrogenphosphate in the cytosol. isoheptadecanoyl-Phosphatidylglycerophosphate phosphohydrolase (EC 3.1.3.27), no gene assigned.
- CDP-1,2-diisoheptadecanoylglycerol (15-methyl-hexadecanoyl, iso-C17) + L-serine -> CMP + proton + Phosphatidylserine (15-methyl-hexadecanoyl, iso-C17) in the cytosol. isoheptadecanoyl-CDPdiacylglycerol-serine O-phosphatidyltransferase (EC 2.7.8.8), no gene assigned.
- proton + Phosphatidylserine (15-methyl-hexadecanoyl, iso-C17) -> Carbon dioxide + Phosphatidylethanolamine (15-methyl-hexadecanoyl, iso-C17) in the cytosol. isoheptadecanoyl-phosphatidylserine decarboxylase (EC 4.1.1.65), no gene assigned.
- CTP + Glycerol 3-phosphate + proton -> CDPglycerol + Diphosphate in the cytosol. glycerol-3-phosphate cytidylyltransferase (EC 2.7.7.39), encoded by ERR2230123.contigs.RAST.CDS.942.
- Glycerol 3-phosphate + Nicotinamide adenine dinucleotide <-> Dihydroxyacetone phosphate + proton + Nicotinamide adenine dinucleotide - reduced in the cytosol. Glycerol-3-Phosphate Dehydrogenase (NAD) (EC 1.1.1.94), encoded by ERR2230123.contigs.RAST.CDS.2056.
- Dihydroxyacetone phosphate + Water -> glycerone + hydrogenphosphate in the cytosol. Alkaline Phosphatase (EC 3.1.3.1), encoded by ERR2230123.contigs.RAST.CDS.38.
- Glycerol 3-phosphate + Nicotinamide adenine dinucleotide phosphate -> Dihydroxyacetone phosphate + proton + Nicotinamide adenine dinucleotide phosphate - reduced in the cytosol. glycerol-3-phosphate dehydrogenase (NADP) (EC 1.1.1.94), encoded by ERR2230123.contigs.RAST.CDS.2056.
- Glycerol 3-phosphate + O2 -> Dihydroxyacetone phosphate + Hydrogen peroxide in the cytosol. glycerol 3 phosphate oxidase (EC 1.1.3.21), encoded by ERR2230123.contigs.RAST.CDS.742.
- CDP-1,2-dioctadecanoylglycerol + L-serine -> CMP + proton + phosphatidylserine (dioctadecanoyl, n-C18:0) in the cytosol. Phosphatidylserine syntase (n-C18:0) (EC 2.7.8.8), no gene assigned.
- proton + phosphatidylserine (dioctadecanoyl, n-C18:0) -> Carbon dioxide + phosphatidylethanolamine (dioctadecanoyl, n-C18:0) in the cytosol. Phosphatidylserine decarboxylase (n-C18:0) (EC 4.1.1.65), no gene assigned.
- Acetyl-CoA + Water + 2,3,4,5-Tetrahydrodipicolinate <-> N Acetyl L 2 amino 6 oxopimelate + Coenzyme A in the cytosol. apolipoprotein N acyl transferase (EC 2.3.1.-), encoded by ERR2230123.contigs.RAST.CDS.1891.
- 1,2-Diacyl-sn-glycerol (didodecanoyl, n-C12:0) + ATP -> ADP + proton + 1,2-didodecanoyl-sn-glycerol 3-phosphate in the cytosol. diacylglycerol kinase (n-C12:0) (EC 2.7.1.107), encoded by ERR2230123.contigs.RAST.CDS.2590.
- 1,2-Diacyl-sn-glycerol (ditetradecanoyl, n-C14:0) + ATP -> ADP + proton + 1,2-ditetradecanoyl-sn-glycerol 3-phosphate in the cytosol. diacylglycerol kinase (n-C14:0) (EC 2.7.1.107), encoded by ERR2230123.contigs.RAST.CDS.2590.
- 1,2-Diacyl-sn-glycerol (ditetradec-7-enoyl, n-C14:1) + ATP -> ADP + proton + 1,2-ditetradec-7-enoyl-sn-glycerol 3-phosphate in the cytosol. diacylglycerol kinase (n-C14:1) (EC 2.7.1.107), encoded by ERR2230123.contigs.RAST.CDS.2590.
- 1,2-Diacyl-sn-glycerol (dihexadecanoyl, n-C16:0) + ATP -> ADP + proton + 1,2-dihexadecanoyl-sn-glycerol 3-phosphate in the cytosol. diacylglycerol kinase (n-C16:0) (EC 2.7.1.107), encoded by ERR2230123.contigs.RAST.CDS.2590.
- 1,2-Diacyl-sn-glycerol (dihexadec-9-enoyl, n-C16:1) + ATP -> ADP + proton + 1,2-dihexadec-9-enoyl-sn-glycerol 3-phosphate in the cytosol. diacylglycerol kinase (n-C16:1) (EC 2.7.1.107), encoded by ERR2230123.contigs.RAST.CDS.2590.
- 1,2-Diacyl-sn-glycerol (dioctadecanoyl, n-C18:0) + ATP -> ADP + proton + 1,2-dioctadecanoyl-sn-glycerol 3-phosphate in the cytosol. diacylglycerol kinase (n-C18:0) (EC 2.7.1.107), encoded by ERR2230123.contigs.RAST.CDS.2590.
- 1,2-Diacyl-sn-glycerol (dioctadec-11-enoyl, n-C18:1) + ATP -> ADP + proton + 1,2-dioctadec-11-enoyl-sn-glycerol 3-phosphate in the cytosol. diacylglycerol kinase (n-C18:1) (EC 2.7.1.107), encoded by ERR2230123.contigs.RAST.CDS.2590.
- sn-Glycero-3-phosphocholine + Water -> Choline + Glycerol 3-phosphate + proton in the cytosol. Glycerophosphodiester Phosphodiesterase (Glycerophosphocholine) (EC 3.1.4.2, 3.1.4.46), encoded by ERR2230123.contigs.RAST.CDS.671 or ERR2230123.contigs.RAST.CDS.952 or ERR2230123.contigs.RAST.CDS.763.
- sn-Glycero-3-phosphoethanolamine + Water -> Ethanolamine + Glycerol 3-phosphate + proton in the cytosol. Glycerophosphodiester phosphodiesterase (Glycerophosphoethanolamine) (EC 3.1.4.46), encoded by ERR2230123.contigs.RAST.CDS.763 or ERR2230123.contigs.RAST.CDS.671 or ERR2230123.contigs.RAST.CDS.952.
- Glycerophosphoglycerol + Water -> Glycerol 3-phosphate + Glycerol + proton in the cytosol. Glycerophosphodiester phosphodiesterase (Glycerophosphoglycerol) (EC 3.1.4.46), encoded by ERR2230123.contigs.RAST.CDS.763 or ERR2230123.contigs.RAST.CDS.671 or ERR2230123.contigs.RAST.CDS.952.
- 1,2-Dianteisoheptadecanoyl-sn-glycerol + ATP -> ADP + proton + 1,2-dianteisoheptadecanoyl-sn-glycerol 3-phosphate (14-methyl-hexadecanoyl, anteiso-C17) in the cytosol. anteisoheptadecanoyl-Diacylglycerol kinase (EC 2.7.1.107), encoded by ERR2230123.contigs.RAST.CDS.2590.
- 1,2-Dianteisopentadecanoyl-sn-glycerol + ATP -> ADP + proton + 1,2-dianteisopentadecanoyl-sn-glycerol 3-phosphate (12-methyl-tetradecanoyl, anteiso-C15) in the cytosol. anteisopentadecanoyl-Diacylglycerol kinase (EC 2.7.1.107), encoded by ERR2230123.contigs.RAST.CDS.2590.
- 1,2-Diisoheptadecanoyl-sn-glycerol + ATP -> ADP + proton + 1,2-diisoheptadecanoyl-sn-glycerol 3-phosphate (15-methyl-hexadecanoyl, iso-C17) in the cytosol. isoheptadecanoyl-Diacylglycerol kinase (EC 2.7.1.107), encoded by ERR2230123.contigs.RAST.CDS.2590.
- 1,2-Diisohexadecanoyl-sn-glycerol + ATP -> ADP + proton + 1,2-diisohexadecanoyl-sn-glycerol 3-phosphate (14-methyl-pentadecanoyl, iso-C16) in the cytosol. isohexadecanoyl-Diacylglycerol kinase (EC 2.7.1.107), encoded by ERR2230123.contigs.RAST.CDS.2590.
- 1,2-Diisopentadecanoyl-sn-glycerol + ATP -> ADP + proton + 1,2-diisopentadecanoyl-sn-glycerol 3-phosphate (13-methyl-tetradecanoyl, iso-C15) in the cytosol. isopentadecanoyl-Diacylglycerol kinase (EC 2.7.1.107), encoded by ERR2230123.contigs.RAST.CDS.2590.
- 1,2-Diisotetradecanoyl-sn-glycerol + ATP -> ADP + proton + 1,2-diisotetradecanoyl-sn-glycerol 3-phosphate (12-methyl-tridecanoyl, iso-C14) in the cytosol. isotetradecanoyl-Diacylglycerol kinase (EC 2.7.1.107), encoded by ERR2230123.contigs.RAST.CDS.2590.

Genes: ERR2230123.contigs.RAST.CDS.227, ERR2230123.contigs.RAST.CDS.1174, ERR2230123.contigs.RAST.CDS.38, ERR2230123.contigs.RAST.CDS.1891, ERR2230123.contigs.RAST.CDS.1682, ERR2230123.contigs.RAST.CDS.2189, ERR2230123.contigs.RAST.CDS.2590, ERR2230123.contigs.RAST.CDS.2661, ERR2230123.contigs.RAST.CDS.155, ERR2230123.contigs.RAST.CDS.2158, ERR2230123.contigs.RAST.CDS.942, ERR2230123.contigs.RAST.CDS.2056, ERR2230123.contigs.RAST.CDS.742, ERR2230123.contigs.RAST.CDS.2480, ERR2230123.contigs.RAST.CDS.580, ERR2230123.contigs.RAST.CDS.581, ERR2230123.contigs.RAST.CDS.408, ERR2230123.contigs.RAST.CDS.741, ERR2230123.contigs.RAST.CDS.671, ERR2230123.contigs.RAST.CDS.952, ERR2230123.contigs.RAST.CDS.763, ERR2230123.contigs.RAST.CDS.2485